Organism: Chitinophaga skermanii. Proteins placed by automatic annotation (unreviewed entries).

Sub-pathway: AMP from ADP
Step 1 of 1: adenylate kinase (EC 2.7.4.3). Genes: adk (LX64_04734, A0A327Q311)
  AMP + ATP = 2 ADP [RHEA:12973]

Pathway: AMP biosynthesis via salvage pathway (purine metabolism) in Chitinophaga skermanii.
